MapMan bin: External stimuli response > virus > tobamovirus multiplication
Species: Setaria viridis
Database: MapMan bin assignment (PLAZA 5.0)
Identifier: 26.11.2
Parent bin: External stimuli response > virus
Child terms with annotated genes: External stimuli response > virus > tobamovirus multiplication > replication host factor (TOM1) (5); External stimuli response > virus > tobamovirus multiplication > replication host factor (TOM2A) (1); External stimuli response > virus > tobamovirus multiplication > replication host factor (TOM2B) (1); External stimuli response > virus > tobamovirus multiplication > small GTPase (ARL8) (2)

External stimuli response > virus > tobamovirus multiplication > replication host factor (TOM1) (5):
- LOC117840887 (tobamovirus multiplication protein 3)
- LOC117845128 (tobamovirus multiplication protein 1)
- LOC117840706 (tobamovirus multiplication protein 3)
- LOC117833090 (tobamovirus multiplication protein 3)
- LOC117837774 (tobamovirus multiplication protein 1)

External stimuli response > virus > tobamovirus multiplication > replication host factor (TOM2A) (1):
- LOC117839955 (tobamovirus multiplication protein 2A)

External stimuli response > virus > tobamovirus multiplication > replication host factor (TOM2B) (1):
LOC117840288

External stimuli response > virus > tobamovirus multiplication > small GTPase (ARL8) (2):
LOC117836978, LOC117840753
